A KEGG organism pathway
Organism: Methylobacterium phyllosphaerae (Prokaryotes > Bacteria > Alphaproteobacteria > Methylobacterium)
Genes are placed on KEGG's reference pathway by orthology. The organism may not use every step.

Reaction sequence 1
(1) UDP-glucose => UDP-glucuronate. UDP-glucose + H2O + 2 NAD+ <=> UDP-glucuronate + 2 NADH + 2 H+ (R00286, EC 1.1.1.22). Catalysed by UDPglucose 6-dehydrogenase: MCBMB27_00548.
(2) UDP-glucuronate <=> UDP-D-galacturonate (R01385, EC 5.1.3.6). Catalysed by UDP-glucuronate 4-epimerase: MCBMB27_00259.

Further reactions
L-Gulonate <=> L-Gulono-1,4-lactone. L-Gulono-1,4-lactone + H2O <=> L-Gulonate (R02933, EC 3.1.1.17). Catalysed by gluconolactonase: MCBMB27_00178, MCBMB27_01723, MCBMB27_04716, MCBMB27_04739.
D-Glucuronolactone <=> D-Glucarate. D-Glucuronolactone + NAD+ + 2 H2O <=> D-Glucarate + NADH + H+ (R02957, EC 1.2.1.3). Catalysed by aldehyde dehydrogenase (NAD+): MCBMB27_04288.
D-Glucarate <=> 5-Dehydro-4-deoxy-D-glucarate. D-Glucarate <=> 5-Dehydro-4-deoxy-D-glucarate + H2O (R02752, EC 4.2.1.40). Catalysed by glucarate dehydratase: MCBMB27_04594.
5-Dehydro-4-deoxy-D-glucarate <=> 2,5-Dioxopentanoate. 5-Dehydro-4-deoxy-D-glucarate <=> 2,5-Dioxopentanoate + H2O + CO2 (R02279, EC 4.2.1.41). Catalysed by 5-dehydro-4-deoxyglucarate dehydratase: MCBMB27_04592.
2,5-Dioxopentanoate <=> 2-Oxoglutarate. 2,5-Dioxopentanoate + NADP+ + H2O <=> 2-Oxoglutarate + NADPH + H+ (R00264, EC 1.2.1.26, 1.2.1.3). Catalysed by aldehyde dehydrogenase (NAD+): MCBMB27_04288; 2,5-dioxopentanoate dehydrogenase: MCBMB27_00983, MCBMB27_01717.
D-Glucarate <=> 2-Dehydro-3-deoxy-D-glucarate. D-Glucarate <=> 2-Dehydro-3-deoxy-D-glucarate + H2O (R08056, EC 4.2.1.40). Catalysed by glucarate dehydratase: MCBMB27_04594.
2-Dehydro-3-deoxy-L-arabinonate <=> 2,5-Dioxopentanoate. 2-Dehydro-3-deoxy-L-arabinonate <=> 2,5-Dioxopentanoate + H2O (R02278, EC 4.2.1.43). Catalysed by 2-keto-3-deoxy-L-arabinonate dehydratase: MCBMB27_04363.
D-Galacturonate => D-Galactaro-1,5-lactone. D-Galacturonate + NAD+ <=> D-Galactaro-1,5-lactone + NADH + H+ (R10841, EC 1.1.1.203). Catalysed by uronate dehydrogenase: MCBMB27_02901.
D-Galactarate <=> 5-Dehydro-4-deoxy-D-glucarate. D-Galactarate <=> 5-Dehydro-4-deoxy-D-glucarate + H2O (R05608, EC 4.2.1.42). Catalysed by galactarate dehydratase: MCBMB27_01403.

The pathway described above: Ascorbate and aldarate metabolism - Methylobacterium phyllosphaerae
KEGG pathway mphy00053
Class: Metabolism > Carbohydrate metabolism

Modules complete in this genome
UDP-GlcA/GalA biosynthesis, UDP-Glc => UDP-GlcA => UDP-GalA (M00999)
